L-leucine degradation in Hesseltinella vesiculosa

Class: Amino-acid degradation. Proteins placed by automatic annotation (unreviewed entries).

Sub-pathway: (S)-3-hydroxy-3-methylglutaryl-CoA from 3-isovaleryl-CoA
Step 2 of 3: methylcrotonoyl-CoA carboxylase (EC 6.4.1.4). Genes: DM01DRAFT_1364495 (A0A1X2G6A6), DM01DRAFT_1360846 (A0A1X2GXR9)
  3-methylbut-2-enoyl-CoA + hydrogencarbonate + ATP = 3-methyl-(2E)-glutaconyl-CoA + ADP + phosphate + H(+) [RHEA:13589]
